Sulfur metabolism - Streptosporangium roseum
KEGG pathway sro00920
Organism: Streptosporangium roseum (Prokaryotes > Bacteria > Actinomycetota > Streptosporangium)
Genes are placed on KEGG's reference pathway by orthology. The organism may not use every step.
Class: Metabolism > Energy metabolism

Sulfur is an essential element for life and the metabolism of organic sulfur compounds plays an important role in the global sulfur cycle. Sulfur occurs in various oxidation states ranging from +6 in sulfate to -2 in sulfide (H2S). Sulfate reduction can occur in both an energy consuming assimilatory pathway and an energy producing dissimilatory pathway. The assimilatory pathway, which is found in a wide range of organisms, produces reduced sulfur compounds for the biosynthesis of S-containing amino acids and does not lead to direct excretion of sulfide. In the dissimilatory pathway, which is restricted to obligatory anaerobic bacterial and archaeal lineages, sulfate (or sulfur) is the terminal electron acceptor of the respiratory chain producing large quantities of inorganic sulfide. Both pathways start from the activation of sulfate by reaction with ATP to form adenylyl sulfate (APS). In the assimilatory pathway APS is converted to 3'-phosphoadenylyl sulfate (PAPS) and then reduced to sulfite, and sulfite is further reduced to sulfide by the assimilatory sulfite reductase. In the dissimilatory pathway APS is directly reduced to sulfite, and sulfite is further reduced to sulfide by the dissimilatory sulfite reductase. The capacity for oxidation of sulfur is quite widespread among bacteria and archaea, comprising phototrophs and chemolithoautotrophs. The SOX (sulfur-oxidation) system is a well-known sulfur oxidation pathway and is found in both photosynthetic and non-photosynthetic sulfur-oxidizing bacteria. Green sulfur bacteria and purple sulfur bacteria carry out anoxygenic photosynthesis with reduced sulfur compounds such as sulfide and elemental sulfur, as well as thiosulfate (in some species with the SOX system), as the electron donor for photoautotrophic growth. In some chemolithoautotrophic sulfur oxidizers (such as Thiobacillus denitrificans), it has been suggested that dissimilatory sulfur reduction enzymes operate in the reverse direction, forming a sulfur oxidation pathway from sulfite to APS and then to sulfate.

Assimilatory sulfate reduction, sulfate => H2S (module M00176, partly present):
(1) Sulfate <=> Adenylyl sulfate. ATP + Sulfate <=> Diphosphate + Adenylyl sulfate (R00529, EC 2.7.7.4). Catalysed by sulfate adenylyltransferase subunit 1: Sros_8600; sulfate adenylyltransferase subunit 2: Sros_8601; sulfate adenylyltransferase: Sros_8587.
(2) Adenylyl sulfate => 3'-Phosphoadenylyl sulfate. Reaction R00509. No gene is listed for this step.
(3) 3'-Phosphoadenylyl sulfate => Sulfite. Thioredoxin + 3'-Phosphoadenylyl sulfate <=> Thioredoxin disulfide + Sulfite + Adenosine 3',5'-bisphosphate (R02021, EC 1.8.4.8). Catalysed by phosphoadenosine phosphosulfate reductase: Sros_6697.
(4) Sulfite <=> Hydrogen sulfide. Hydrogen sulfide + 3 NADP+ + 3 H2O <=> Sulfite + 3 NADPH + 3 H+ (R00858, EC 1.8.1.2). Catalysed by sulfite reductase (NADPH) flavoprotein alpha-component: Sros_4122; anaerobic sulfite reductase subunit B: Sros_4824. Alternatively: Hydrogen sulfide + 6 Oxidized ferredoxin + 3 H2O <=> Sulfite + 6 Reduced ferredoxin + 6 H+ (R00859, EC 1.8.7.1). Catalysed by sulfite reductase (ferredoxin): Sros_6695.

Further reactions:
  O-Acetyl-L-serine + Hydrogen sulfide => L-Cysteine. O-Acetyl-L-serine + Hydrogen sulfide <=> L-Cysteine + Acetate (R00897, EC 2.5.1.47). Catalysed by cysteine synthase: Sros_7984.
  Thiosulfate => Tetrathionate. 2 Thiosulfate + Decylubiquinone <=> Tetrathionate + Decylubiquinol (R07177, EC 1.8.5.2). Catalysed by thiosulfate dehydrogenase (quinone) large subunit: Sros_3522.
  3'-Phosphoadenylyl sulfate => Adenylyl sulfate. 3'-Phosphoadenylyl sulfate + H2O <=> Adenylyl sulfate + Orthophosphate (R00508, EC 3.1.3.7). Catalysed by 3'(2'), 5'-bisphosphate nucleotidase: Sros_8602; bifunctional oligoribonuclease and PAP phosphatase NrnA: Sros_2119.
  Sulfite <=> Hydrogen sulfide. Sulfite + 3 NADH + 3 H+ <=> Hydrogen sulfide + 3 NAD+ + 3 H2O (R10146). Catalysed by anaerobic sulfite reductase subunit B: Sros_4824.
  O-Succinyl-L-homoserine + Hydrogen sulfide => Succinate + L-Homocysteine. O-Succinyl-L-homoserine + Hydrogen sulfide <=> L-Homocysteine + Succinate (R01288, EC 2.5.1.48). Catalysed by cystathionine gamma-synthase: Sros_8563.
  Methanethiol => Hydrogen sulfide. Methanethiol + Oxygen + H2O <=> Hydrogen sulfide + Formaldehyde + Hydrogen peroxide (R01851, EC 1.8.3.4). Catalysed by methanethiol oxidase: Sros_7220.
  Thiosulfate => Sulfite. Thiosulfate + Cyanide ion <=> Sulfite + Thiocyanate (R01931, EC 2.8.1.1). Catalysed by thiosulfate/3-mercaptopyruvate sulfurtransferase: Sros_0902, Sros_7064, Sros_7584.
  L-Homoserine => O-Succinyl-L-homoserine. Succinyl-CoA + L-Homoserine <=> CoA + O-Succinyl-L-homoserine (R01777, EC 2.3.1.46). Catalysed by homoserine O-acetyltransferase/O-succinyltransferase: Sros_0061.
  Taurine => Sulfite. Taurine + 2-Oxoglutarate + Oxygen <=> Sulfite + Aminoacetaldehyde + Succinate + CO2 (R05320, EC 1.14.11.17). Catalysed by taurine dioxygenase: Sros_3666.
  Alkanesulfonate => Sulfite. Alkanesulfonate + Reduced FMN + Oxygen <=> Aldehyde + FMN + Sulfite + H2O (R07210, EC 1.14.14.5). Catalysed by FMN reductase: Sros_3585, Sros_8273; alkanesulfonate monooxygenase: Sros_2750, Sros_7799, Sros_7800.
  Methanesulfonic acid => Sulfite. Methanesulfonic acid + Reduced FMN + Oxygen <=> FMN + Sulfite + H2O + Formaldehyde (R10206, EC 1.14.14.34, 1.14.14.5). Catalysed by FMN reductase: Sros_3585, Sros_8273; alkanesulfonate monooxygenase: Sros_2750, Sros_7799, Sros_7800.

Other genes on the map:
  Sros_3067: aliphatic sulfonates family ABC transporter, periplasmic ligand-binding protein [K15553]
  Sros_7374: ABC transporter substrate binding protein [K15553]
  Sros_7798: sulfonate ABC transporter, periplasmic sulfonate-binding protein SsuA [K15553]
  Sros_7804: aliphatic sulfonate substrate binding component of ABC transporter [K15553]
  Sros_9276: ABC transporter, substrate-binding protein, aliphatic sulphonates [K15553]
  Sros_3065: binding-protein-dependent transport systems inner membrane component [K15554]
  Sros_7803: ABC-type nitrate/sulfonate/bicarbonate transport system permease component-like protein [K15554]
  Sros_9278: binding-protein-dependent transport systems inner membrane component [K15554]
  Sros_3066: ABC transporter related protein [K15555; EC 7.6.2.14]
  Sros_7802: ABC transporter ATP-binding protein [K15555; EC 7.6.2.14]
  Sros_9277: ABC transporter, ATPase subunit [K15555; EC 7.6.2.14]
